GDP-alpha-D-mannose biosynthesis in Mobiluncus curtisii ATCC 43063

Class: Nucleotide-sugar biosynthesis. Proteins placed by automatic annotation (unreviewed entries).

Other members. Genes: HMPREF0573_11813 (D6ZHM4)
